RNA biosynthesis > organelle machinery > RNA polymerase activities > plastid-encoded RNA polymerase (PEP) complex > essential co-factor components > component PAP12/TAC7
Manihot esculenta, MapMan bin assignment (MapMan store resource 540)

Identifier: 15.6.1.2.2.12
Parent bin: RNA biosynthesis > organelle machinery > RNA polymerase activities > plastid-encoded RNA polymerase (PEP) complex > essential co-factor components

Genes assigned to this bin (1):
- LOC110614600 (protein PLASTID TRANSCRIPTIONALLY ACTIVE 7)
